Organism: Verrucosispora sioxanthis. Proteins placed by automatic annotation (unreviewed entries).

Sub-pathway: L-threonine from L-aspartate
Step 1 of 5: aspartate kinase (EC 2.7.2.4). Genes: ENC19_27965 (A0A6M1LD37)
  L-aspartate + ATP = 4-phospho-L-aspartate + ADP [RHEA:23776]
Step 2 of 5: aspartate-semialdehyde dehydrogenase (EC 1.2.1.11). Genes: asd (ENC19_13585, A0A6M1KZP1), asd (ENC19_27970, A0A6M1LDD6)
  L-aspartate 4-semialdehyde + phosphate + NADP(+) = 4-phospho-L-aspartate + NADPH + H(+) [RHEA:24284]
Step 3 of 5: homoserine dehydrogenase (EC 1.1.1.3). Genes: ENC19_14165 (A0A6M1L3X8)
  L-homoserine + NAD(+) = L-aspartate 4-semialdehyde + NADH + H(+) [RHEA:15757]
  L-homoserine + NADP(+) = L-aspartate 4-semialdehyde + NADPH + H(+) [RHEA:15761]
Step 4 of 5: homoserine kinase (EC 2.7.1.39). Genes: thrB (ENC19_14145, A0A6M1L410)
  L-homoserine + ATP = O-phospho-L-homoserine + ADP + H(+) [RHEA:13985]
Step 5 of 5: threonine synthase (EC 4.2.3.1). Genes: ENC19_14160 (A0A6M1L514)
  O-phospho-L-homoserine + H2O = L-threonine + phosphate [RHEA:10840]

Pathway: L-threonine biosynthesis (amino-acid biosynthesis) in Verrucosispora sioxanthis.
